# Biotin metabolism - Pseudomonas asgharzadehiana
KEGG pathway pasg00780
Organism: Pseudomonas asgharzadehiana (Prokaryotes > Bacteria > other Gammaproteobacteria > Pseudomonas)
The steps and any description are KEGG's general ones. This genome's genes are matched to them by orthology.
Class: Metabolism > Metabolism of cofactors and vitamins

Biotin (vitamin H or vitamin B7) is the essential cofactor of biotin-dependent carboxylases, such as pyruvate carboxylase and acetyl-CoA carboxylase. Mammals cannot synthesize biotin, while in bacteria, fungi, and plants it is synthesized from pimelate thioester through different pathways. In E. coli and many organisms, pimelate thioester is derived from malonyl-ACP. The pathway starts with the methylation to malonyl-ACP methyl ester, followed by the fatty acid chain elongation cycle to form pimeloyl-ACP methyl ester, which is then demethylated to form pimeloyl-ACP. Pimeloyl-ACP is converted to biotin through the final four steps in the biotin bicyclic ring assembly, which are conserved among biotin-producing organisms. In B. subtilis, biotin is derived from pimeloyl-ACP formed by oxidative cleavage of long-chain acyl-ACPs. Some bacteria synthesize biotin from pimeloyl-CoA derived from pimelate. Biotin is covalently attached to biotin-dependent carboxylase by biotin protein ligase, also known as holocarboxylase synthase in mammals, to form an active holocarboxylase. After degradation of the biotinylated carboxylase into biocytin, it is further degraded by biotinidase to release free biotin, which is recycled in holocarboxylase synthesis. Biotin is catabolized by beta-oxidation of the valeric acid side chain or oxidation of sulfur in the heterocyclic ring.

## Biotin biosynthesis, pimeloyl-ACP/CoA => biotin (module M00123, complete in this genome)
1. Pimeloyl-[acyl-carrier protein] => 8-Amino-7-oxononanoate. Pimeloyl-[acyl-carrier protein] + L-Alanine <=> 8-Amino-7-oxononanoate + Acyl-carrier protein + CO2 (R10124, EC 2.3.1.47). Catalysed by 8-amino-7-oxononanoate synthase: bioF (KSS96_26275).
2. New starting compound: Pimeloyl-CoA => 8-Amino-7-oxononanoate. Pimeloyl-CoA + L-Alanine <=> 8-Amino-7-oxononanoate + CoA + CO2 (R03210, EC 2.3.1.47). Catalysed by 8-amino-7-oxononanoate synthase: bioF.
3. 8-Amino-7-oxononanoate => 7,8-Diaminononanoate. S-Adenosyl-L-methionine + 8-Amino-7-oxononanoate <=> S-Adenosyl-4-methylthio-2-oxobutanoate + 7,8-Diaminononanoate (R03231, EC 2.6.1.62). Catalysed by adenosylmethionine---8-amino-7-oxononanoate aminotransferase: KSS96_26765.
4. 7,8-Diaminononanoate => Dethiobiotin. ATP + 7,8-Diaminononanoate + CO2 <=> ADP + Orthophosphate + Dethiobiotin (R03182, EC 6.3.3.3). Catalysed by dethiobiotin synthetase: bioD (KSS96_26260).
5. Dethiobiotin => Biotin. Dethiobiotin + Sulfur donor + 2 S-Adenosyl-L-methionine + 2 e- + 2 H+ <=> Biotin + 2 L-Methionine + 2 5'-Deoxyadenosine (R01078, EC 2.8.1.6). Catalysed by biotin synthase: bioB (KSS96_26280).

## Pimeloyl-ACP biosynthesis, BioC-BioH pathway, malonyl-ACP => pimeloyl-ACP (module M00572, partly present)
1. Malonyl-[acyl-carrier protein] => Malonyl-[acp] methyl ester. S-Adenosyl-L-methionine + Malonyl-[acyl-carrier protein] <=> S-Adenosyl-L-homocysteine + Malonyl-[acp] methyl ester (R09543, EC 2.1.1.197). Catalysed by malonyl-CoA O-methyltransferase: bioC (KSS96_26265).
2. Malonyl-[acp] methyl ester => 3-Ketoglutaryl-[acp] methyl ester. Malonyl-[acp] methyl ester + Malonyl-[acyl-carrier protein] <=> 3-Ketoglutaryl-[acp] methyl ester + CO2 + Acyl-carrier protein (R10115, EC 2.3.1.179, 2.3.1.41). Catalysed by 3-oxoacyl-[acyl-carrier-protein] synthase I: KSS96_03070, fabB (KSS96_09525), KSS96_15055; 3-oxoacyl-[acyl-carrier-protein] synthase II: fabF (KSS96_21765), KSS96_03055, KSS96_22720.
3. 3-Ketoglutaryl-[acp] methyl ester => 3-Hydroxyglutaryl-[acp] methyl ester. 3-Ketoglutaryl-[acp] methyl ester + NADPH + H+ <=> 3-Hydroxyglutaryl-[acp] methyl ester + NADP+ (R10116, EC 1.1.1.100). Catalysed by 3-oxoacyl-[acyl-carrier protein] reductase: KSS96_21495, fabG (KSS96_21775), KSS96_22735, fabG (KSS96_03060), KSS96_04065, KSS96_10185, KSS96_11765, KSS96_11905, KSS96_13490, KSS96_06065, KSS96_06070.
4. 3-Hydroxyglutaryl-[acp] methyl ester => Enoylglutaryl-[acp] methyl ester. 3-Hydroxyglutaryl-[acp] methyl ester <=> Enoylglutaryl-[acp] methyl ester + H2O (R10117, EC 4.2.1.59). Catalysed by 3-hydroxyacyl-[acyl-carrier-protein] dehydratase: fabZ (KSS96_07215).
5. Enoylglutaryl-[acp] methyl ester => Glutaryl-[acp] methyl ester. Reaction R10118. No gene is listed for this step.
6. Glutaryl-[acp] methyl ester => 3-Ketopimeloyl-[acp] methyl ester. Glutaryl-[acp] methyl ester + Malonyl-[acyl-carrier protein] <=> 3-Ketopimeloyl-[acp] methyl ester + CO2 + Acyl-carrier protein (R10119, EC 2.3.1.179, 2.3.1.41). Catalysed by 3-oxoacyl-[acyl-carrier-protein] synthase I: KSS96_03070, fabB, KSS96_15055; 3-oxoacyl-[acyl-carrier-protein] synthase II: fabF, KSS96_03055, KSS96_22720.
7. 3-Ketopimeloyl-[acp] methyl ester => 3-Hydroxypimeloyl-[acp] methyl ester. 3-Ketopimeloyl-[acp] methyl ester + NADPH + H+ <=> 3-Hydroxypimeloyl-[acp] methyl ester + NADP+ (R10120, EC 1.1.1.100). Catalysed by 3-oxoacyl-[acyl-carrier protein] reductase: KSS96_21495, fabG, KSS96_22735, KSS96_04065, KSS96_10185, KSS96_11765, KSS96_11905, KSS96_13490, KSS96_06065, KSS96_06070.
8. 3-Hydroxypimeloyl-[acp] methyl ester => Enoylpimeloyl-[acp] methyl ester. 3-Hydroxypimeloyl-[acp] methyl ester <=> Enoylpimeloyl-[acp] methyl ester + H2O (R10121, EC 4.2.1.59). Catalysed by 3-hydroxyacyl-[acyl-carrier-protein] dehydratase: fabZ.
9. Enoylpimeloyl-[acp] methyl ester => Pimeloyl-[acyl-carrier protein] methyl ester. Reaction R10122. No gene is listed for this step.
10. Pimeloyl-[acyl-carrier protein] methyl ester => Pimeloyl-[acyl-carrier protein]. Pimeloyl-[acyl-carrier protein] methyl ester + H2O <=> Pimeloyl-[acyl-carrier protein] + Methanol (R09725, EC 3.1.1.85). Catalysed by pimeloyl-[acyl-carrier protein] methyl ester esterase: KSS96_26270.

## Further reactions
  8-Amino-7-(carboxyamino)nonanoate => Dethiobiotin. 8-Amino-7-(carboxyamino)nonanoate + ATP <=> Dethiobiotin + ADP + Orthophosphate (R12934, EC 6.3.3.3). Catalysed by dethiobiotin synthetase: bioD.
  Biotin => Biotinyl-5'-AMP. ATP + Biotin <=> Diphosphate + Biotinyl-5'-AMP (R01074, EC 6.3.4.15). Catalysed by BirA family transcriptional regulator, biotin operon repressor / biotin---[acetyl-CoA-carboxylase] ligase: KSS96_25885.
  Biotinyl-5'-AMP => Holo-[carboxylase]. Biotinyl-5'-AMP + Apo-[carboxylase] <=> AMP + Holo-[carboxylase] (R05145, EC 6.3.4.15). Catalysed by BirA family transcriptional regulator, biotin operon repressor / biotin---[acetyl-CoA-carboxylase] ligase: KSS96_25885.
  Biotin sulfoxide => Biotin. Biotin sulfoxide + NADPH + H+ <=> Biotin + NADP+ + H2O (R10127, EC 1.-.-.-). Catalysed by biotin/methionine sulfoxide reductase: KSS96_11015.

## Modules complete in this genome
  Biotin biosynthesis, pimeloyl-ACP/CoA => biotin (M00123)
